One subsystem of EMBL GEMs Acinetobacter populi PBJ7, a genome-scale metabolic model of Acinetobacter populi PBJ7: 3 reactions and 4 genes.
The model file names no subsystems; reactions are grouped by the subsystem or pathway that their identifiers have in BiGG, VMH, KEGG or MetaCyc, so a group may be only a fragment of its pathway.

1. Deoxycytidine kinase, EC 2.7.1.145, 2.7.1.213, 2.7.1.74
   ATP + Deoxycytidine -> ADP + DCMP + H+  (cytosol)

2. Deoxyinosine kinase
   ATP + Deoxyinosine -> ADP + DIMP  (cytosol)

3. Uricase, EC 1.7.3.3
   2 H2O + O2 + Urate -> Allantoin + CO2 + Hydrogen peroxide  (cytosol)
   Genes: WP_087621036.1 or (WP_087620314.1 and WP_087620751.1 and WP_087621035.1 and WP_087621036.1)

Subsystem: Nucleotides and nucleic acids